Organism: Apolygus lucorum. Proteins placed by automatic annotation (unreviewed entries).

Member: cytochrome-c oxidase (EC 7.1.1.9). Genes: COX1 (V5IVA7)
  4 Fe(II)-[cytochrome c] + O2 + 8 H(+)(in) = 4 Fe(III)-[cytochrome c] + 2 H2O + 4 H(+)(out) [RHEA:11436]
Other members. Genes: GE061_002639 (A0A6A4JA40), GE061_009912 (A0A6A4JJJ1), GE061_019679 (A0A6A4JPV5), GE061_019279 (A0A6A4JVZ5)

Pathway: oxidative phosphorylation (energy metabolism) in Apolygus lucorum.
